MapMan bin: Cell cycle organisation > cell cycle control > cyclin-dependent regulation > cyclin activities > cyclin (CYCT)
Species: Elaeis guineensis
Database: MapMan bin assignment (PLAZA 5.0)
Identifier: 13.1.1.1.9
Parent bin: Cell cycle organisation > cell cycle control > cyclin-dependent regulation > cyclin activities

Genes assigned to this bin (8):
p5.00_sc00009_p0223, p5.00_sc00029_p0037, p5.00_sc00030_p0093, p5.00_sc00054_p0038, p5.00_sc00054_p0039, p5.00_sc00139_p0022, p5.00_sc00454_p0016, p5.00_sc01930_p0001
